Homologous recombination - Dasypus novemcinctus (nine-banded armadillo)
KEGG pathway dnm03440
Organism: Dasypus novemcinctus (nine-banded armadillo) (Eukaryotes > Animals > Mammals > other Eutheria)
Genes are placed on KEGG's reference pathway by orthology. The organism may not use every step.
Class: Genetic Information Processing > Replication and repair

Homologous recombination (HR) is essential for the accurate repair of DNA double-strand breaks (DSBs), potentially lethal lesions. HR takes place in the late S-G2 phase of the cell cycle and involves the generation of a single-stranded region of DNA, followed by strand invasion, formation of a Holliday junction, DNA synthesis using the intact strand as a template, branch migration and resolution. It is investigated that RecA/Rad51 family proteins play a central role. The breast cancer susceptibility protein Brca2 and the RecQ helicase BLM (Bloom syndrome mutated) are tumor suppressors that maintain genome integrity, at least in part, through HR.

## Interactions and regulation (reference wiring, genes placed by orthology)
ATM phosphorylates BRCA1.
BRCA1 binds BRIP1, BARD1, RBBP8, PALB2 and ABRAXAS1.
BRCA1 is linked to BRCA2 (relation type not given).
RBBP8 binds MRE11.
BRIP1 binds TOPBP1.
PALB2 binds BRCA2.
RAD50 binds MRE11 and RBBP8.
RAD50 is linked to NBN (relation type not given).
BABAM1 binds BABAM2, BRCC3 and ABRAXAS1.
BABAM1 is linked to UIMC1 (relation type not given).
101421176 [SYCP3]/101434394 [SYCP3]/101437628 [SYCP3] inhibits BRCA2.

## Genes
PNPT1 (101416354): polyribonucleotide nucleotidyltransferase [K00962; EC 2.7.7.8]
CDK1 (101414222): cyclin-dependent kinase 1 [K02087; EC 2.7.11.22, 2.7.11.23]
CDK2 (101413678): cyclin-dependent kinase 2 [K02206; EC 2.7.11.22]
MCM5 (101419897): DNA replication licensing factor MCM5 [K02209; EC 5.6.2.3]
MCM7 (101440414): DNA replication licensing factor MCM7 isoform X1 [K02210; EC 5.6.2.3]
MCM4 (101416795): LOW QUALITY PROTEIN: DNA replication licensing factor MCM4 [K02212; EC 5.6.2.3]
CHEK1 (101441252): serine/threonine-protein kinase Chk1 [K02216; EC 2.7.11.1]
POLD1 (101413302): LOW QUALITY PROTEIN: DNA polymerase delta catalytic subunit [K02327; EC 2.7.7.7]
POLD2 (101427872): DNA polymerase delta subunit 2 [K02328]
MCM2 (101426707): DNA replication licensing factor MCM2 [K02540; EC 5.6.2.3]
MCM3 (101420243): DNA replication licensing factor MCM3 isoform X1 [K02541; EC 5.6.2.3]
MCM6 (101441195): DNA replication licensing factor MCM6 [K02542; EC 5.6.2.3]
RAD1 (101446758): cell cycle checkpoint protein RAD1 [K02830; EC 3.1.11.2]
SSBP1 (101432846): single-stranded DNA-binding protein, mitochondrial [K03111]
TOP3A (101414548): DNA topoisomerase 3-alpha [K03165; EC 5.6.2.1]
TOP3B (101429253): DNA topoisomerase 3-beta-1 [K03165; EC 5.6.2.1]
POLD3 (101444318): LOW QUALITY PROTEIN: DNA polymerase delta subunit 3 [K03504]
POLD4 (101430842): DNA polymerase delta subunit 4 isoform X1 [K03505]
TP53 (101416069): cellular tumor antigen p53 [K04451]
RAD51 (101442292): DNA repair protein RAD51 homolog 1 [K04482]
ATM (101418100): serine-protein kinase ATM [K04728; EC 2.7.11.1]
ATR (101424904): serine/threonine-protein kinase ATR isoform X1 [K06640; EC 2.7.11.1]
CHEK2 (101433313): serine/threonine-protein kinase Chk2 [K06641; EC 2.7.11.1]
RAD17 (101442660): LOW QUALITY PROTEIN: cell cycle checkpoint protein RAD17 [K06662]
RPA1 (101416492): replication protein A 70 kDa DNA-binding subunit [K07466]
MLH1 (101424272): DNA mismatch repair protein Mlh1 isoform X1 [K08734]
MSH6 (101442376): LOW QUALITY PROTEIN: DNA mismatch repair protein Msh6 [K08737]
BRCA2 (101446376): LOW QUALITY PROTEIN: breast cancer type 2 susceptibility protein [K08775]
MUS81 (101422141): crossover junction endonuclease MUS81 isoform X1 [K08991; EC 3.1.22.-]
SLX4 (101446954): structure-specific endonuclease subunit SLX4 [K10484]
101440826: ubiquitin-conjugating enzyme E2 N-like [K10580; EC 2.3.2.23]
UBE2N (101443691): ubiquitin-conjugating enzyme E2 N [K10580; EC 2.3.2.23]
HERC2 (101425696): E3 ubiquitin-protein ligase HERC2 [K10595; EC 2.3.2.26]
BRCA1 (101429125): breast cancer type 1 susceptibility protein isoform X1 [K10605; EC 2.3.2.27]
RAD18 (101439013): E3 ubiquitin-protein ligase RAD18 isoform X1 [K10627; EC 2.3.2.27]
RNF8 (101429120): E3 ubiquitin-protein ligase RNF8 isoform X1 [K10667; EC 2.3.2.27]
BARD1 (101431738): BRCA1-associated RING domain protein 1 [K10683]
101413700: ubiquitin-conjugating enzyme E2 variant 2-like [K10704]
101415367: ubiquitin-conjugating enzyme E2 variant 1 [K10704]
UBE2V2 (101416083): ubiquitin-conjugating enzyme E2 variant 2 [K10704]
UBE2V1 (101442932): ubiquitin-conjugating enzyme E2 variant 1 isoform X1 [K10704]
TOPBP1 (101441958): LOW QUALITY PROTEIN: DNA topoisomerase 2-binding protein 1 [K10728]
RECQL4 (101443912): LOW QUALITY PROTEIN: ATP-dependent DNA helicase Q4 [K10730; EC 5.6.2.4]
RPA2 (101432525): replication protein A 32 kDa subunit [K10739]
RPA3 (101446017): replication protein A 14 kDa subunit [K10740]
DNA2 (101431485): DNA replication ATP-dependent helicase/nuclease Dna2 [K10742; EC 5.6.2.3, 3.1.-.-]
EXO1 (101445195): exonuclease 1 [K10746; EC 3.1.-.-]
LIG1 (101424282): DNA ligase 1 [K10747; EC 6.5.1.1, 6.5.1.6, 6.5.1.7]
MRE11 (101442079): double-strand break repair protein MRE11 isoform X1 [K10865]
RAD50 (101419761): DNA repair protein RAD50 [K10866; EC 3.6.-.-]
NBN (101446963): nibrin isoform X1 [K10867]
RAD51B (101437985): DNA repair protein RAD51 homolog 2 isoform X1 [K10869]
RAD51C (101417638): DNA repair protein RAD51 homolog 3 isoform X1 [K10870]
105745977: DNA repair protein RAD51 homolog 3-like [K10870]
RAD51D (101428061): DNA repair protein RAD51 homolog 4 isoform X2 [K10871]
RAD52 (101444855): DNA repair protein RAD52 homolog isoform X1 [K10873]
RAD54L (101419953): DNA repair and recombination protein RAD54-like [K10875; EC 5.6.2.-]
RAD54B (101445440): LOW QUALITY PROTEIN: DNA repair and recombination protein RAD54B [K10877; EC 5.6.2.-]
XRCC2 (101422710): DNA repair protein XRCC2 [K10879]
EME1 (101419666): crossover junction endonuclease EME1 [K10882; EC 3.1.22.-]
FANCM (101444879): Fanconi anemia group M protein [K10896]
PALB2 (101419590): partner and localizer of BRCA2 isoform X1 [K10897]
WRN (101442456): Werner syndrome ATP-dependent helicase [K10900; EC 5.6.2.4]
BLM (101435896): Bloom syndrome protein [K10901; EC 5.6.2.4]
RECQL5 (101425847): LOW QUALITY PROTEIN: ATP-dependent DNA helicase Q5 [K10902; EC 5.6.2.4]
HUS1 (101425280): checkpoint protein HUS1 isoform X1 [K10903]
ATRIP (101434100): ATR-interacting protein isoform X3 [K10905]
RMI1 (101414568): recQ-mediated genome instability protein 1 [K10990]
RAD9A (101432747): cell cycle checkpoint control protein RAD9A isoform X1 [K10994; EC 3.1.11.2]
H2AC1 (101411320): histone H2A type 1-A [K11251]
H2AZ2 (101411741): histone H2A.V [K11251]
101412919: histone H2A.V-like [K11251]
H2AZ1 (101413518): histone H2A.Z [K11251]
MACROH2A1 (101417426): core histone macro-H2A.1 [K11251]
101417705: histone H2A-Bbd type 2/3-like [K11251]
H2AJ (101420368): histone H2A.J [K11251]
101422985: histone H2A-Bbd type 1-like [K11251]
101423158: histone H2A type 2-A [K11251]
101424467: histone H2A type 2-B [K11251]
101426260: histone H2A type 2-A [K11251]
101426797: histone H2A type 3 [K11251]
101427678: histone H2A type 1 [K11251]
101428091: histone H2A type 3-like [K11251]
101431110: histone H2A type 2-C [K11251]
101431834: histone H2A type 1-D [K11251]
101432028: histone H2A-beta, sperm-like [K11251]
H2AC6 (101433175): histone H2A type 1-C [K11251]
H2AX (101434424): histone H2AX [K11251]
101436319: histone H2A type 1 [K11251]
101438004: histone H2A type 1 [K11251]
101440342: histone H2A type 1 [K11251]
101440601: histone H2A type 1 [K11251]
101442083: histone H2A type 1 [K11251]
101442971: histone H2A type 1 [K11251]
101444308: histone H2A type 1 [K11251]
MACROH2A2 (101444514): core histone macro-H2A.2 [K11251]
101445219: histone H2A type 1-J [K11251]
101445337: histone H2A type 1-J [K11251]
PDS5B (101440377): sister chromatid cohesion protein PDS5 homolog B isoform X1 [K11267]
H1-1 (101427312): histone H1.1 [K11275]
H1-0 (101429857): histone H1.0 [K11275]
H1-2 (101430088): histone H1.2 [K11275]
H1-4 (101435475): histone H1.4 [K11275]
101439299: histone H1.3 [K11275]
H1-10 (101441887): histone H1x [K11275]
H1-5 (101442517): histone H1.5 [K11275]
101443240: histone H1.4-like [K11275]
BRCC3 (101436178): lys-63-specific deubiquitinase BRCC36 isoform X1 [K11864; EC 3.4.19.-]
BABAM2 (101443897): BRISC and BRCA1-A complex member 2 [K12173]
SLX1A (101431973): LOW QUALITY PROTEIN: structure-specific endonuclease subunit SLX1 [K15078; EC 3.6.1.-]
PIF1 (101417620): ATP-dependent DNA helicase PIF1 [K15255; EC 5.6.2.3]
GEN1 (101429699): flap endonuclease GEN homolog 1 [K15338; EC 3.1.-.-]
BRIP1 (101431967): LOW QUALITY PROTEIN: Fanconi anemia group J protein [K15362; EC 5.6.2.3]
RMI2 (101419490): recQ-mediated genome instability protein 2 [K15365]
PIAS4 (101414615): E3 SUMO-protein ligase PIAS4 [K16065; EC 2.3.2.27]
101421176: synaptonemal complex protein 3-like [K19528]
101434394: synaptonemal complex protein 3-like [K19528]
101437628: synaptonemal complex protein 3-like [K19528]
RBBP8 (101428203): DNA endonuclease RBBP8 [K20773; EC 3.1.-.-]
ABRAXAS1 (101446489): BRCA1-A complex subunit Abraxas 1 isoform X1 [K20774]
UIMC1 (101423298): BRCA1-A complex subunit RAP80 isoform X1 [K20775]
BABAM1 (101418531): BRISC and BRCA1-A complex member 1 [K20776]
RNF168 (101434919): E3 ubiquitin-protein ligase RNF168 [K20779; EC 2.3.2.31]
MDC1 (101435414): LOW QUALITY PROTEIN: mediator of DNA damage checkpoint protein 1 [K20780]
TP53BP1 (101421300): tumor suppressor p53-binding protein 1 [K20915]
NSMCE2 (101423388): E3 SUMO-protein ligase NSE2 [K22756; EC 2.3.2.-]
FIGNL1 (101442774): fidgetin-like protein 1 [K22766; EC 5.6.2.-]
SMC5 (101441700): structural maintenance of chromosomes protein 5 [K22803]
SMC6 (101433947): structural maintenance of chromosomes protein 6 [K22804]
SPIDR (101417526): DNA repair-scaffolding protein isoform X1 [K22806]
NSMCE1 (101425729): non-structural maintenance of chromosomes element 1 homolog [K22817; EC 2.3.2.27]
NSMCE3 (101442823): non-structural maintenance of chromosomes element 3 homolog [K22823]
NSMCE3 (105745587): non-structural maintenance of chromosomes element 3 homolog [K22823]
NSMCE4A (101416241): non-structural maintenance of chromosomes element 4 homolog A [K22825]
ZSWIM7 (101429954): zinc finger SWIM domain-containing protein 7 [K25770]
SWSAP1 (101425793): ATPase SWSAP1 [K25771]
SLF1 (101441994): SMC5-SMC6 complex localization factor protein 1 isoform X2 [K26126]
SLF2 (101441876): SMC5-SMC6 complex localization factor protein 2 isoform X1 [K26127]
